L-lysine biosynthesis via DAP pathway in Streptosporangium subroseum

Class: Amino-acid biosynthesis. Proteins placed by automatic annotation (unreviewed entries).

Sub-pathway: (S)-tetrahydrodipicolinate from L-aspartate
Step 1 of 4: aspartate kinase (EC 2.7.2.4). Genes: SAMN05216276_101031 (A0A239ES78), SAMN05216276_102079 (A0A239IRS1)
  L-aspartate + ATP = 4-phospho-L-aspartate + ADP [RHEA:23776]
Step 2 of 4: aspartate-semialdehyde dehydrogenase (EC 1.2.1.11). Genes: asd (SAMN05216276_102078, A0A239IR07)
  L-aspartate 4-semialdehyde + phosphate + NADP(+) = 4-phospho-L-aspartate + NADPH + H(+) [RHEA:24284]
Step 3 of 4: 4-hydroxy-tetrahydrodipicolinate synthase (EC 4.3.3.7). Genes: SAMN05216276_1007191 (A0A239DMA0), dapA (SAMN05216276_1012143, A0A239FYE2)
  L-aspartate 4-semialdehyde + pyruvate = (2S,4S)-4-hydroxy-2,3,4,5-tetrahydrodipicolinate + H2O + H(+) [RHEA:34171]

Sub-pathway: LL-2,6-diaminopimelate from (S)-tetrahydrodipicolinate (succinylase route)
Step 1 of 3: 2,3,4,5-tetrahydropyridine-2,6-dicarboxylate N-succinyltransferase (EC 2.3.1.117). Genes: dapD (SAMN05216276_103764, A0A239M5A9)
  (S)-2,3,4,5-tetrahydrodipicolinate + succinyl-CoA + H2O = (S)-2-succinylamino-6-oxoheptanedioate + CoA [RHEA:17325]

Sub-pathway: DL-2,6-diaminopimelate from LL-2,6-diaminopimelate
Step 1 of 1: diaminopimelate epimerase (EC 5.1.1.7). Genes: dapF (SAMN05216276_103967, A0A239MBN4)
  (2S,6S)-2,6-diaminopimelate = meso-2,6-diaminopimelate [RHEA:15393]

Sub-pathway: L-lysine from DL-2,6-diaminopimelate
Step 1 of 1: diaminopimelate decarboxylase (EC 4.1.1.20). Genes: lysA (SAMN05216276_104757, A0A239MX96), lysA (SAMN05216276_104660, A0A239MXJ5)
  meso-2,6-diaminopimelate + H(+) = L-lysine + CO2 [RHEA:15101]
